One subsystem of EMBL GEMs Vibrio ostreicida UCD KL16, a genome-scale metabolic model of Vibrio ostreicida UCD KL16: 27 reactions and 41 genes.
The model file names no subsystems; reactions are grouped by the subsystem or pathway that their identifiers have in BiGG, VMH, KEGG or MetaCyc, so a group may be only a fragment of its pathway.

1. Cytochrome oxidase bd (ubiquinol-8: 2 protons)
   2 H+ [cytosol] + 0.5 O2 [cytosol] + Ubiquinol-8 [cytosol] => H2O [cytosol] + Ubiquinone-8 [cytosol] + 2 H+ [extracellular space]
   Genes: WP_076587135.1 and WP_076587137.1

2. Cytochrome oxidase bd (ubiquinol-8: 2 protons) (periplasm)
   2 H+ [cytosol] + 0.5 O2 [cytosol] + Ubiquinol-8 [cytosol] => H2O [cytosol] + Ubiquinone-8 [cytosol] + 2 H+ [periplasm]
   Genes: (WP_076587135.1 and WP_076587137.1) or (WP_076590174.1 and WP_076590175.1)

3. Cytochrome oxidase bo3 (ubiquinol-8: 4 protons) (periplasm)
   4 H+ [cytosol] + 0.5 O2 [cytosol] + Ubiquinol-8 [cytosol] => H2O [cytosol] + Ubiquinone-8 [cytosol] + 4 H+ [periplasm]
   Genes: WP_076588298.1 and WP_076588300.1 and WP_076588302.1 and WP_083949326.1

4. Glycerol-3-phosphate dehydrogenase (ubiquinone-8)
   Glycerol 3-phosphate + Ubiquinone-8 => Dihydroxyacetone phosphate + Ubiquinol-8  (cytosol)
   Genes: WP_076588783.1

5. Glucose dehydrogenase (ubiquinone-8 as acceptor) (periplasm)
   Ubiquinone-8 [cytosol] + D-Glucose [periplasm] + H2O [periplasm] => Ubiquinol-8 [cytosol] + D-Gluconate [periplasm] + H+ [periplasm]
   Genes: WP_076586871.1

6. D-lactate dehydrogenase
   D-Lactate + Ubiquinone-8 => Pyruvate + Ubiquinol-8  (cytosol)
   Genes: WP_076586847.1

7. L-Lactate dehydrogenase (ubiquinone), EC 1.1.2.3
   L-Lactate + Ubiquinone-8 => Pyruvate + Ubiquinol-8  (cytosol)
   Genes: WP_076590528.1

8. NADH dehydrogenase (ubiquinone-8 )
   H+ + NADH + Ubiquinone-8 => NAD+ + Ubiquinol-8  (cytosol)
   Genes: WP_076584988.1

9. NAD transhydrogenase, EC 1.6.1.3
   NAD+ + NADPH => NADH + NADP+  (cytosol)
   Genes: WP_076590642.1 or (WP_076588697.1 and WP_076588700.1)

10. QRr
   H+ + NADPH + Ubiquinone => NADP+ + Ubiquinol  (cytosol)
   Genes: WP_076589517.1

11. Succinate dehyrdogenase
   FADH2 + Ubiquinone-8 => FAD + Ubiquinol-8  (cytosol)
   Genes: WP_076585621.1 and WP_076585623.1 and WP_076585625.1 and WP_076585988.1

12. Tetrathionate Dehydrogenase ubiquinone 8  periplasm
   Ubiquinol-8 [cytosol] + Tetrathionate [periplasm] => Ubiquinone-8 [cytosol] + 2 H+ [periplasm] + 2 Thiosulfate [periplasm]

13. NAD(P) transhydrogenase, EC 1.6.1.1
   NADH [cytosol] + NADP+ [cytosol] + 2 H+ [extracellular space] => 2 H+ [cytosol] + NAD+ [cytosol] + NADPH [cytosol]
   Genes: WP_076588697.1 and WP_076588700.1

14. NAD(P) transhydrogenase (periplasm), EC 1.6.1.1
   NADH [cytosol] + NADP+ [cytosol] + 2 H+ [periplasm] => 2 H+ [cytosol] + NAD+ [cytosol] + NADPH [cytosol]
   Genes: WP_076588697.1 and WP_076588700.1

15. Thioredoxin reductase (NADPH), EC 1.8.1.9
   H+ + NADPH + Oxidized thioredoxin => NADP+ + Reduced thioredoxin  (cytosol)
   Genes: WP_076584836.1 or WP_076590347.1 or WP_076590519.1 or (WP_076584836.1 and WP_076590289.1) or (WP_076584836.1 and WP_076590347.1)

16. CYO1a
   2 H+ [cytosol] + 2 Ferricytochrome c [cytosol] + Ubiquinol [cytosol] => 2 H+ [extracellular space] + 2 Ferrocytochrome c C42H53FeN8O6S2 [cytosol] + Ubiquinone [cytosol]

17. CYO1b
   0.5 O2 + 2 Ferrocytochrome c C42H53FeN8O6S2 => H2O + 2 Ferricytochrome c  (cytosol)
   Genes: (WP_076587863.1 and WP_076587865.1 and WP_076587868.1 and WP_076587871.1) or (WP_076589637.1 and WP_076589638.1 and WP_076589639.1 and WP_076589640.1)

18. CYO1 KT
   2 H+ [cytosol] + Ubiquinol-8 [cytosol] + 2 Ferricytochrome c [cytosol] => Ubiquinone-8 [cytosol] + 2 H+ [periplasm] + 2 Ferrocytochrome c C42H53FeN8O6S2 [cytosol]
   Genes: WP_076586304.1 and WP_076586306.1 and WP_076586308.1

19. Cytochrome oxidase bd (menaquinol-8: 2 protons) (periplasm)
   2 H+ [cytosol] + Menaquinol 8 [cytosol] + 0.5 O2 [cytosol] => H2O [cytosol] + Menaquinone 8 [cytosol] + 2 H+ [periplasm]
   Genes: WP_076587135.1 and WP_076587137.1

20. L-Lactate dehydrogenase (menaquinone), EC 1.1.2.3
   L-Lactate + Menaquinone 8 => Menaquinol 8 + Pyruvate  (cytosol)
   Genes: WP_076590528.1

21. NADH dehydrogenase (menaquinone-8 & 0 protons)
   H+ + Menaquinone 8 + NADH => Menaquinol 8 + NAD+  (cytosol)
   Genes: WP_076584988.1 or WP_076587533.1

22. NADPH Quinone Reductase (Menaquinone-8)
   H+ + Menaquinone 8 + NADPH => Menaquinol 8 + NADP+  (cytosol)
   Genes: WP_076587533.1

23. Dimethyl sulfoxide reductase (Demethylmenaquinol 8) (periplasm)
   2-Demethylmenaquinol 8 [cytosol] + Dimethyl sulfoxide [periplasm] => 2-Demethylmenaquinone 8 [cytosol] + Dimethyl sulfide [periplasm] + H2O [periplasm]

24. NADH dehydrogenase (demethylmenaquinone-8 & 0 protons)
   2-Demethylmenaquinone 8 + H+ + NADH => 2-Demethylmenaquinol 8 + NAD+  (cytosol)
   Genes: WP_076584988.1

25. Trimethylamine N-oxide reductase (demethylmenaquinol 8) (periplasm)
   2-Demethylmenaquinol 8 [cytosol] + H+ [periplasm] + Trimethylamine N-oxide [periplasm] => 2-Demethylmenaquinone 8 [cytosol] + H2O [periplasm] + Trimethylamine [periplasm]

26. Fumarate reductase
   Fumarate + Ubiquinol-8 => Ubiquinone-8 + Succinate  (cytosol)
   Genes: WP_076588960.1 and WP_076588961.1 and WP_076588962.1 and WP_076588963.1

27. Succinate dehydrogenase (irreversible)
   Ubiquinone-8 + Succinate => Fumarate + Ubiquinol-8  (cytosol)
   Genes: WP_076585621.1 and WP_076585623.1 and WP_076585625.1 and WP_076585988.1

Genes: WP_076587863.1, WP_076587865.1, WP_076587868.1, WP_076587871.1, WP_076589637.1, WP_076589638.1, WP_076589639.1, WP_076589640.1, WP_076586304.1, WP_076586306.1, WP_076586308.1, WP_076587135.1, WP_076587137.1, WP_076590174.1, WP_076590175.1, WP_076588298.1, WP_076588300.1, WP_076588302.1, WP_083949326.1, WP_076588960.1, WP_076588961.1, WP_076588962.1, WP_076588963.1, WP_076588783.1, WP_076586871.1, WP_076586847.1, WP_076590528.1, WP_076584988.1, WP_076587533.1, WP_076590642.1, WP_076588697.1, WP_076588700.1, WP_076589517.1, WP_076585621.1, WP_076585623.1, WP_076585625.1, WP_076585988.1, WP_076584836.1, WP_076590347.1, WP_076590519.1, WP_076590289.1

Subsystem: Oxidative Phosphorylation